Organism: Kalanchoe laxiflora
Source: KlaxifloraCyc enzyme list, placed on PMN pathways by enzyme name (computationally predicted pathway/genome database)

Steps:
1. L-aspartate + dioxygen => H+ + 2-iminosuccinate + hydrogen peroxide (EC 1.4.3.16)
   enzyme: L-aspartate oxidase, encoded by Kalax.0265s0025
2. 2-iminosuccinate + glycerone phosphate => quinolinate + 2 H2O + phosphate (EC 2.5.1.72)
   enzyme: quinolinate synthase, encoded by Kalax.0180s0064, Kalax.0056s0014, Kalax.0204s0074, Kalax.0117s0015, Kalax.0804s0008
3. 5-phospho-α-D-ribose 1-diphosphate + quinolinate + 2 H+ => β-nicotinate D-ribonucleotide + diphosphate + CO2 (EC 2.4.2.19)
   enzyme: quinolinate phosphoribosyltransferase (decarboxylating), encoded by Kalax.0518s0017, Kalax.0126s0075, Kalax.0675s0009, Kalax.1160s0009
4. β-nicotinate D-ribonucleotide + ATP + H+ => nicotinate adenine dinucleotide + diphosphate (EC 2.7.7.18)
   enzyme: nicotinate-mononucleotide adenylyltransferase, encoded by Kalax.0513s0023, Kalax.0871s0006, Kalax.1269s0004, Kalax.0982s0007
5. ammonium + ATP + nicotinate adenine dinucleotide => H+ + AMP + diphosphate + NAD+ (EC 6.3.1.5)
   no enzyme is linked to this step in the database
6. ATP + nicotinate adenine dinucleotide + L-glutamine + H2O => H+ + L-glutamate + AMP + diphosphate + NAD+ (EC 6.3.5.1)
   enzyme: NAD+ synthetase, glutamine dependent, encoded by Kalax.1393s0002, Kalax.0015s0107
   follows step 4

Genes (16): Kalax.0265s0025, Kalax.0180s0064, Kalax.0056s0014, Kalax.0204s0074, Kalax.0117s0015, Kalax.0804s0008, Kalax.0518s0017, Kalax.0126s0075, Kalax.0675s0009, Kalax.1160s0009, Kalax.0513s0023, Kalax.0871s0006, Kalax.1269s0004, Kalax.0982s0007, Kalax.1393s0002, Kalax.0015s0107

This is the pathway NAD de novo biosynthesis I (from aspartate)

Identifier: PYRIDNUCSYN-PWY
Synonyms: nicotinamide adenine dinucleotide biosynthesis
Pathway class: NAD Biosynthesis
Evidence in the reference record: experimental

Summary (from the reference record of this pathway):
General background Nicotinamide adenine dinucleotide (NAD) and its phosphorylated derivative, nicotinamide adenine dinucleotide phosphate (NADP) are two of the most important coenzymes in redox reactions in the cell. Generally, NAD is involved in catabolic reactions, while NADP is involved in anabolic reactions. Because of the positive charge on the nitrogen atom in the nicotinamide ring, the oxidized forms of these compounds are often depicted as NAD+ and NADP+, respectively. Most oxidation reactions in cells are accomplished by the removal of hydrogen atoms. In reactions where NAD or NADP participate, two hydrogen atoms are typically removed from the substrate. During the reduction of NAD+ (or NADP+) the molecule acquires two electrons and one proton, while the second proton is released into the medium. Thus a typical reaction involving NAD is in the form: NAD+ + 2H -> NADH + H+ Additional roles for NAD in the cell have been suggested, including involvement in transcriptional regulation, longevity, and age-associated diseases. In yeast, it has been shown that NAD affects longevity and transcriptional silencing through the regulation of the Sir2p family of NAD-dependent deacetylases [PMID 12648681, 14724176]. NAD is synthesized via two major pathway families in both prokaryotic and eukaryotic systems; the de novo pathway, and the salvage pathway. About this pathway As a general rule, most prokaryotes utilize the aspartate de novo pathway, in which the nicotinate moiety of NAD is synthesized from aspartate [PMID 11153263], while in eukaryotes, the de novo pathway starts with tryptophan [PMID 12062417] (NAD de novo biosynthesis II (from tryptophan)). The first attempt to elucidate a procaryotic pathway to NAD was reported by Ortega and Brown in 1960 [PMID 13731310]. They implicated (incorrectly) glycerol and a dicarboxylic acid as precursors in the synthesis of the pyridine ring of NAD in E. coli. Subsequent work by Chandler et al. [PMID 4321550] established that L-aspartate is the dicarboxylic acid precursor. Suzuki et al., in 1973, established that the three carbon precursor is dihydroxyacetone phosphate (DHAP) and not glycerol [PMID 4351074]. In addition, Andreoli et al demonstrated that quinolinate was a key intermediate in this pathway [PMID 14013029]. Eventually it became clear that quinolinate is indeed a precursor, not only in this pathway, but in all known NAD biosynthetic pathways. In plants: In plants current evidence strongly supports the NAD biosynthetic route from L-aspartate. However, the finding of gene homologs encoding enzymes of the early steps in the kynurenine pathway (NAD de novo biosynthesis II (from tryptophan) in the genome sequence of rice (Oryza sativa) does not rule out this pathway in monocotyledones and remains to be further investigated [PMID 16698895] [PMID 14977569]. The genome of the dicotyledonous plant Arabidopsis thaliana contains homologs to all genes that encode enzymatic steps in the corresponding bacterial pathway (this pathway). Many of those homologous sequences are found in cDNA databases [PMID 14593172] which indicates their transcription and functional role as protein encoding genes. The first reaction is the conversion of L-aspartate to iminoaspartate catalyzed by the L-aspartate oxidase (AO). This enzyme has been partially purified from cotton [PMID 6338879]. The cDNA has also been isolated from Arabidopsis thaliana and its molecular function confirmed through functional complementation of L-aspartate oxidase deficient E. coli mutants (nadB-) [PMID 16698895]. It should be pointed out that the catalyzed reaction differs from the enzyme of the same name, assigned to EC 1.4.3.16, which deaminates L-aspartate forming oxaloacetate and NH3. Comparable to the L-aspartate oxidase of Arabidopsis thaliana the quinolinate synthase (QS) of this plant has been identified using a genomic approach. It could be demonstrated that the recombinant protein complemented quinolinate synthase deficient E. coli mutants (nadA-) as well as the embryo-lethal phenotype of the homozygous allele in Arabidopsis [PMID 16698895]. The third reaction in the early steps of NAD biosynthesis from L-aspartate is catalyzed by quinolinate phosphoribosyltransferase (QPRtase) which has been isolated and characterized from different plants [PMID 4422841] [PMID 11198422] [PMID 16698895]. The enzyme catalyzes the formation of nicotinate mononucleotide (NaMN) the first intermediate that is also a component of the NAD recycling cycle [PMID 16714307]. The activity of the last two enzymes of the pathway, nicotinic-acid mononucleotide adenylyltransferase (NaMN-AT) and NAD synthase (NAD-S) has been determined in tobacco. For Arabidopsis thaliana those enzymes have been shown to exist as homologs in the genome, each of them encoded by a single gene [PMID 16698895] [PMID 14977569] but their biochemical function remains to be confirmed.
